One subsystem of EMBL GEMs Thermacetogenium phaeum DSM 12270, a genome-scale metabolic model of Thermacetogenium phaeum DSM 12270: 3 reactions and 1 gene.
The model file names no subsystems; reactions are grouped by the subsystem or pathway that their identifiers have in BiGG, VMH, KEGG or MetaCyc, so a group may be only a fragment of its pathway.

- Alpha-D-Galactose 1-phosphate + H+ + UTP ⇌ Diphosphate + UDPgalactose in the cytosol. Galactose 1 phosphate uridylyltransferase (EC 2.7.7.64), encoded by WP_015050281.1.
- H2O + Tryptophanyl-beta-D-glucuronide → D-Glucuronate + H+ + L-Tryptophan in the cytosol. Beta-glucuronidase (tryptophanyl), no gene assigned.
- L-Tryptophan + UDP-D-glucuronate ⇌ UDP + Tryptophanyl-beta-D-glucuronide in the cytosol. Glucuronosyltransferase (tryptophanyl), no gene assigned.

Subsystem: Galactose metabolism